Molybdopterin biosynthesis in Baudoinia panamericana UAMH 10762

Class: Cofactor biosynthesis. Proteins placed by automatic annotation (unreviewed entries).

Member: molybdopterin molybdotransferase (EC 2.10.1.1); molybdopterin adenylyltransferase (EC 2.7.7.75). Genes: BAUCODRAFT_39122 (M2LDC4), BAUCODRAFT_61126 (M2MUM5)
  adenylyl-molybdopterin + molybdate = Mo-molybdopterin + AMP + H(+) [RHEA:35047]
  molybdopterin + ATP + H(+) = adenylyl-molybdopterin + diphosphate [RHEA:31331]
Member: molybdopterin-synthase adenylyltransferase (EC 2.7.7.80); molybdopterin synthase sulfurtransferase (EC 2.8.1.11). Genes: uba4 (BAUCODRAFT_71821, M2MGD9)
  [molybdopterin-synthase sulfur-carrier protein]-C-terminal Gly-Gly + ATP + H(+) = [molybdopterin-synthase sulfur-carrier protein]-C-terminal Gly-Gly-AMP + diphosphate [RHEA:43616]
  [molybdopterin-synthase sulfur-carrier protein]-C-terminal Gly-Gly-AMP + S-sulfanyl-L-cysteinyl-[cysteine desulfurase] + AH2 = [molybdopterin-synthase sulfur-carrier protein]-C-terminal-Gly-aminoethanethioate + L-cysteinyl-[cysteine desulfurase] + A + AMP + 2 H(+) [RHEA:48612]
Member: cyclic pyranopterin monophosphate synthase (EC 4.6.1.17); GTP 3',8-cyclase (EC 4.1.99.22). Genes: BAUCODRAFT_78450 (M2M7E0)
  (8S)-3',8-cyclo-7,8-dihydroguanosine 5'-triphosphate = cyclic pyranopterin phosphate + diphosphate [RHEA:49580]
  GTP + AH2 + S-adenosyl-L-methionine = (8S)-3',8-cyclo-7,8-dihydroguanosine 5'-triphosphate + 5'-deoxyadenosine + L-methionine + A + H(+) [RHEA:49576]
Other members. Genes: cnxG (BAUCODRAFT_119021, M2LXL2)
